Organism: Acer truncatum
Source: MapMan bin assignment (PLAZA 5.0)

Genes assigned to this bin (3):
- Atru.chr1.2480
- Atru.chr2.3526
- Atru.chr2.3546

MapMan bin: Lipid metabolism > fatty acid biosynthesis > citrate shuttle > MPC pyruvate carrier complex > component MPC2
Identifier: 5.1.1.5.2
Parent bin: Lipid metabolism > fatty acid biosynthesis > citrate shuttle > MPC pyruvate carrier complex
